A KEGG organism pathway
Organism: Thermodesulfovibrio obliviosus (Prokaryotes > Bacteria > Nitrospirota > Thermodesulfovibrio)
Projected from a reference pathway through KEGG orthologs, so not all of it need apply to this organism.
Only part of this genome's gene assignments is listed here.

## Reactions
  GTP => 2,5-Diamino-6-(5-phospho-D-ribosylamino)pyrimidin-4(3H)-one. GTP + 4 H2O <=> Formate + 2,5-Diamino-6-(5-phospho-D-ribosylamino)pyrimidin-4(3H)-one + 2 Orthophosphate (R00425, EC 3.5.4.25). Catalysed by 3,4-dihydroxy 2-butanone 4-phosphate synthase / GTP cyclohydrolase II: V4D31_01335.
  2,5-Diamino-6-(5-phospho-D-ribosylamino)pyrimidin-4(3H)-one => 5-Amino-6-(5'-phosphoribosylamino)uracil. 2,5-Diamino-6-(5-phospho-D-ribosylamino)pyrimidin-4(3H)-one + H2O <=> 5-Amino-6-(5'-phosphoribosylamino)uracil + Ammonia (R03459, EC 3.5.4.26). Catalysed by diaminohydroxyphosphoribosylaminopyrimidine deaminase / 5-amino-6-(5-phosphoribosylamino)uracil reductase: ribD (V4D31_06285).
  5-Amino-6-(5'-phosphoribosylamino)uracil => 5-Amino-6-(5'-phospho-D-ribitylamino)uracil. 5-Amino-6-(5'-phospho-D-ribitylamino)uracil + NADP+ <=> 5-Amino-6-(5'-phosphoribosylamino)uracil + NADPH + H+ (R03458, EC 1.1.1.193). Catalysed by diaminohydroxyphosphoribosylaminopyrimidine deaminase / 5-amino-6-(5-phosphoribosylamino)uracil reductase: ribD.
  D-Ribulose 5-phosphate => L-3,4-Dihydroxybutan-2-one 4-phosphate. D-Ribulose 5-phosphate <=> L-3,4-Dihydroxybutan-2-one 4-phosphate + Formate (R07281, EC 4.1.99.12). Catalysed by 3,4-dihydroxy 2-butanone 4-phosphate synthase / GTP cyclohydrolase II: V4D31_01335.
  5-Amino-6-(1-D-ribitylamino)uracil + L-3,4-Dihydroxybutan-2-one 4-phosphate => 6,7-Dimethyl-8-(D-ribityl)lumazine. 5-Amino-6-(1-D-ribitylamino)uracil + L-3,4-Dihydroxybutan-2-one 4-phosphate <=> 6,7-Dimethyl-8-(D-ribityl)lumazine + 2 H2O + Orthophosphate (R04457, EC 2.5.1.78). Catalysed by 6,7-dimethyl-8-ribityllumazine synthase: ribE (V4D31_02085).

The pathway described above: Riboflavin metabolism - Thermodesulfovibrio obliviosus
KEGG pathway tob00740
Class: Metabolism > Metabolism of cofactors and vitamins
